One subsystem of EMBL GEMs Nissabacter archeti 2134, a genome-scale metabolic model of Nissabacter archeti 2134: 5 reactions and 13 genes.
The model file names no subsystems; reactions are grouped by the subsystem or pathway that their identifiers have in BiGG, VMH, KEGG or MetaCyc, so a group may be only a fragment of its pathway.

reaction | equation | compartment | EC | gene rule | PMID
Methylglyoxal synthase | Dihydroxyacetone phosphate → Methylglyoxal + Phosphate | cytosol | 4.2.3.3 | WP_072925659.1 or WP_072930278.1 (can also be spontaneous) | -
Aldose reductase (methylglyoxal) | H+ + Methylglyoxal + NADPH → Acetol + NADP+ | cytosol | 1.1.1.- | WP_072926539.1 or WP_072927279.1 or WP_072929872.1 or WP_072930296.1 or WP_072930887.1 or WP_072933153.1 | -
D-Lactaldehyde:NAD+ 1-oxidoreductase | H+ + Methylglyoxal + NADH → D-Lactaldehyde + NAD+ | cytosol | 1.1.1.79 | WP_072928360.1 | -
Lactoylglutathione lyase | Reduced glutathione + Methylglyoxal → (R)-S-Lactoylglutathione | cytosol | 4.4.1.5 | WP_072929554.1 or WP_072930891.1 | -
Hydroxyacylglutathione hydrolase | H2O + (R)-S-Lactoylglutathione → Reduced glutathione + H+ + D-Lactate | cytosol | 3.1.2.6 | WP_072925735.1 or WP_072930080.1 | -

Genes: WP_072926539.1, WP_072927279.1, WP_072929872.1, WP_072930296.1, WP_072930887.1, WP_072933153.1, WP_072925735.1, WP_072930080.1, WP_072928360.1, WP_072929554.1, WP_072930891.1, WP_072925659.1, WP_072930278.1

Subsystem: Methylglyoxal Metabolism